Nucleotide metabolism > pyrimidines > catabolism > pseudouridine catabolic pathway > pseudouridine monophosphate glycosylase (PUMY)
Beta vulgaris, MapMan bin assignment (PLAZA 5.0)

Identifier: 6.2.4.7.2
Parent bin: Nucleotide metabolism > pyrimidines > catabolism > pseudouridine catabolic pathway

Genes assigned to this bin (7):
EL10Ac2g02892, EL10Ac2g04378, EL10Ac3g06833, EL10Ac4g10175, EL10Ac8g20129, EL10Ac9g22728, EL10As2g23197
